# Amino sugar and nucleotide sugar metabolism - Macrococcus epidermidis
KEGG pathway mepi00520
Organism: Macrococcus epidermidis (Prokaryotes > Bacteria > Bacilli > Macrococcus)
Derived from the reference map by orthology, which does not show that the pathway is active here.
Only part of this genome's gene assignments is listed here.
Class: Metabolism > Glycan biosynthesis and metabolism

UDP-MurNAc biosynthesis, Fru-6P => UDP-MurNAc (module M00995, complete in this genome)
1) D-Fructose 6-phosphate => D-Glucosamine 6-phosphate. L-Glutamine + D-Fructose 6-phosphate <=> L-Glutamate + D-Glucosamine 6-phosphate (R00768, EC 2.6.1.16). Catalysed by glutamine---fructose-6-phosphate transaminase (isomerizing): glmS (KFV12_02675).
2) D-Glucosamine 6-phosphate <=> alpha-D-Glucosamine 1-phosphate. alpha-D-Glucosamine 1-phosphate <=> D-Glucosamine 6-phosphate (R02060, EC 5.4.2.10). Catalysed by phosphoglucosamine mutase: KFV12_02670.
3) alpha-D-Glucosamine 1-phosphate => N-Acetyl-alpha-D-glucosamine 1-phosphate. Acetyl-CoA + alpha-D-Glucosamine 1-phosphate <=> CoA + N-Acetyl-alpha-D-glucosamine 1-phosphate (R05332, EC 2.3.1.157). Catalysed by bifunctional UDP-N-acetylglucosamine pyrophosphorylase / glucosamine-1-phosphate N-acetyltransferase: glmU (KFV12_12900).
4) N-Acetyl-alpha-D-glucosamine 1-phosphate => UDP-N-acetyl-alpha-D-glucosamine. UTP + N-Acetyl-alpha-D-glucosamine 1-phosphate <=> Diphosphate + UDP-N-acetyl-alpha-D-glucosamine (R00416, EC 2.7.7.23). Catalysed by bifunctional UDP-N-acetylglucosamine pyrophosphorylase / glucosamine-1-phosphate N-acetyltransferase: glmU.
5) UDP-N-acetyl-alpha-D-glucosamine => UDP-N-acetyl-3-(1-carboxyvinyl)-D-glucosamine. Phosphoenolpyruvate + UDP-N-acetyl-alpha-D-glucosamine <=> UDP-N-acetyl-3-(1-carboxyvinyl)-D-glucosamine + Orthophosphate (R00660, EC 2.5.1.7). Catalysed by UDP-N-acetylglucosamine 1-carboxyvinyltransferase: murA (KFV12_11685), KFV12_11810.
6) UDP-N-acetyl-3-(1-carboxyvinyl)-D-glucosamine => UDP-N-acetylmuramate. UDP-N-acetylmuramate + NAD+ <=> UDP-N-acetyl-3-(1-carboxyvinyl)-D-glucosamine + NADH + H+ (R03191, EC 1.3.1.98). Catalysed by UDP-N-acetylmuramate dehydrogenase: KFV12_03805. Alternatively: UDP-N-acetylmuramate + NADP+ <=> UDP-N-acetyl-3-(1-carboxyvinyl)-D-glucosamine + NADPH + H+ (R03192, EC 1.3.1.98). Catalysed by UDP-N-acetylmuramate dehydrogenase: KFV12_03805.

UDP-Glc biosynthesis, Glc => UDP-Glc (module M00549, complete in this genome)
1) alpha-D-Glucose => alpha-D-Glucose 6-phosphate. ATP + alpha-D-Glucose <=> ADP + alpha-D-Glucose 6-phosphate (R01786, EC 2.7.1.2). Catalysed by glucokinase: KFV12_08235.
2) alpha-D-Glucose 6-phosphate <=> D-Glucose 1-phosphate. D-Glucose 1-phosphate <=> alpha-D-Glucose 6-phosphate (R00959, EC 5.4.2.2). Catalysed by phosphoglucomutase: KFV12_05445.
3) D-Glucose 1-phosphate <=> UDP-glucose. UTP + D-Glucose 1-phosphate <=> Diphosphate + UDP-glucose (R00289, EC 2.7.7.9). Catalysed by UTP--glucose-1-phosphate uridylyltransferase: galU (KFV12_04680).

Further reactions
UDP-glucose <=> UDP-alpha-D-galactose (R00291, EC 5.1.3.2). Catalysed by UDP-glucose 4-epimerase: galE (KFV12_02560).
D-Glucosamine 6-phosphate => D-Fructose 6-phosphate. D-Glucosamine 6-phosphate + H2O <=> D-Fructose 6-phosphate + Ammonia (R00765, EC 3.5.99.6). Catalysed by glucosamine-6-phosphate deaminase: KFV12_01525.
UDP-N-acetyl-alpha-D-glucosamine <=> UDP-N-acetyl-D-mannosamine (R00420, EC 5.1.3.14). Catalysed by UDP-N-acetylglucosamine 2-epimerase (non-hydrolysing): wecB (KFV12_11740).
N-Acetyl-D-glucosamine 6-phosphate => D-Glucosamine 6-phosphate. N-Acetyl-D-glucosamine 6-phosphate + H2O <=> D-Glucosamine 6-phosphate + Acetate (R02059, EC 3.5.1.25). Catalysed by N-acetylglucosamine-6-phosphate deacetylase: nagA (KFV12_00665).
N-Acetyl-D-glucosamine => N-Acetyl-D-glucosamine 6-phosphate. Protein N(pi)-phospho-L-histidine + N-Acetyl-D-glucosamine <=> Protein histidine + N-Acetyl-D-glucosamine 6-phosphate (R05199, EC 2.7.1.193). Catalysed by sugar PTS system EIIA component: KFV12_07345; N-acetylglucosamine PTS system EIICBA or EIICB component: nagE (KFV12_09420).
Chitobiose => N-Acetyl-D-glucosamine. Chitobiose + H2O <=> 2 N-Acetyl-D-glucosamine (R00022, EC 3.2.1.52). Catalysed by beta-N-acetylhexosaminidase: KFV12_08800.
N-Acetylmuramate => N-Acetylmuramic acid 6-phosphate. N-Acetylmuramate + Protein N(pi)-phospho-L-histidine <=> N-Acetylmuramic acid 6-phosphate + Protein histidine (R08559, EC 2.7.1.192). Catalysed by sugar PTS system EIIA component: KFV12_07345.
alpha-D-Glucose 6-phosphate <=> beta-D-Fructose 6-phosphate (R02740, EC 5.3.1.9). Catalysed by glucose-6-phosphate isomerase: KFV12_04455.
alpha-D-Glucose 6-phosphate <=> D-Fructose 6-phosphate (R13199, EC 5.3.1.9). Catalysed by glucose-6-phosphate isomerase: KFV12_04455.
D-Glucose 1-phosphate <=> ADP-glucose. ATP + D-Glucose 1-phosphate <=> Diphosphate + ADP-glucose (R00948, EC 2.7.7.27). Catalysed by glucose-1-phosphate adenylyltransferase: KFV12_05460, glgD (KFV12_05465).
D-Fructose => D-Fructose 6-phosphate. ATP + D-Fructose <=> ADP + D-Fructose 6-phosphate (R00760, EC 2.7.1.4). Catalysed by fructokinase: KFV12_11445.
D-Glucose => alpha-D-Glucose 6-phosphate. Protein N(pi)-phospho-L-histidine + D-Glucose <=> Protein histidine + alpha-D-Glucose 6-phosphate (R02738, EC 2.7.1.199). Catalysed by sugar PTS system EIIA component: KFV12_07345; glucose PTS system EIICBA or EIICB component: ptsG (KFV12_06650).

Modules complete in this genome
UDP-Glc biosynthesis, Glc => UDP-Glc (M00549)
UDP-GlcNAc biosynthesis, prokaryotes, Fru-6P => UDP-GlcNAc (M00909)
UDP-MurNAc biosynthesis, Fru-6P => UDP-MurNAc (M00995)
